Cellular respiration > oxidative phosphorylation > ATP synthase complex > membrane MF0 subcomplex > subunit ATP6
Setaria italica, MapMan bin assignment (PLAZA 5.0)

Identifier: 2.4.6.1.7
Parent bin: Cellular respiration > oxidative phosphorylation > ATP synthase complex > membrane MF0 subcomplex

Genes assigned to this bin (1):
- Seita.3G063500
